Bacillus anthracis BA1035
=========================

Carbohydrate-active enzymes of this genome, by CAZy family (locus or protein name [GenBank protein]).
Taxonomy ID: 1392
Lineage: cellular organisms; Bacteria; Bacillati; Bacillota; Bacilli; Caryophanales; Bacillaceae; Bacillus; Bacillus cereus group
Glycoside Hydrolases (GH) in 33 proteins; GlycosylTransferases (GT) in 50 proteins; Carbohydrate Esterases (CE) in 12 proteins; Auxiliary Activitys (AA) in 2 proteins; Carbohydrate-Binding Modules (CBM) in 15 proteins

GH4 (1): BF89_2812 [AJH56413.1]
GH8 (1): BF89_5455 [AJH57945.1]
GH13 (6): BF89_1332 [AJH57360.1]; BF89_4636 (AmyS) [AJH54668.1]; BF89_2121 (GsJ) [AJH56077.1]; BF89_3980 (MalL) [AJH56533.1]; BF89_4637 (AmyS) (fragment) [AJH59396.1]; BF89_1842 (TreC) [AJH59601.1]
GH18 (3): BF89_4700 (fragment) [AJH55289.1]; BF89_2106 (fragment) [AJH56955.1]; BF89_4349 [AJH58721.1]
GH18+CBM2 (1): BF89_2107 (Chia1) (fragment) [AJH54678.1]
GH18+GT2+CE4 (1): BF89_4701 (fragment) [AJH59423.1]
GH23 (4): BF89_5778 (fragment) [AJH54379.1]; BF89_5698 [AJH54484.1]; BF89_5779 (fragment) [AJH54416.1]; BF89_809 [AJH59922.1]
GH25 (3): BF89_4681 [AJH55505.1]; BF89_5328 [AJH59678.1]; BF89_2006 [AJH59455.1]
GH32 (1): BF89_1701 [AJH59681.1]
GH73 (1): BF89_703 [AJH54925.1]
GH113 (1): BF89_4849 [AJH56030.1]
GH126 (1): BF89_2798 [AJH56603.1]
GH170 (3): BF89_1633 [AJH56440.1]; BF89_1668 [AJH58289.1]; BF89_1662 [AJH57269.1]
GHnc (1): BF89_555 [AJH57363.1]
GT1 (2): BF89_5491 [AJH57017.1]; BF89_448 [AJH56121.1]
GT2 (12): BF89_5128 (fragment) [AJH54964.1]; BF89_5683 [AJH54459.1]; BF89_821 (fragment) [AJH54966.1]; BF89_2780 [AJH57393.1]; BF89_901 [AJH55834.1]; BF89_264 [AJH56654.1]; BF89_1277 [AJH55853.1]; BF89_4697 (fragment) [AJH59773.1]; BF89_1281 [AJH58911.1]; BF89_815 (fragment) [AJH57905.1]; BF89_2590 [AJH58222.1]; BF89_2584 [AJH57982.1]
GT2+GT2 (6): BF89_1985 [AJH56176.1]; BF89_5127 (fragment) [AJH54901.1]; BF89_5124 [AJH54963.1]; BF89_1989 [AJH59395.1]; BF89_4606 [AJH57950.1]; BF89_5122 [AJH58186.1]
GT4 (8): BF89_956 (BshA) [AJH57463.1]; BF89_2742 [AJH56317.1]; BF89_898 (fragment) [AJH56383.1]; BF89_900 (fragment) [AJH57573.1]; BF89_899 (fragment) [AJH55672.1]; BF89_2741 [AJH54857.1]; BF89_2598 [AJH56262.1]; BF89_3237 [AJH56602.1]
GT4+GT4 (1): BF89_2745 [AJH58343.1]
GT5 (1): BF89_3134 (GlgA) [AJH56483.1]
GT26 (2): BF89_5269 [AJH57685.1]; BF89_2599 [AJH56414.1]
GT28 (3): BF89_1982 (UgtP) [AJH58419.1]; BF89_3747 (MurG) [AJH57892.1]; BF89_4157 (MurG) [AJH58638.1]
GT35 (1): BF89_3135 (GlgP) [AJH55206.1]
GT51 (6): BF89_200 [AJH55241.1]; BF89_2645 [AJH57514.1]; BF89_1037 [AJH57405.1]; BF89_941 [AJH54864.1]; BF89_1932 [AJH55248.1]; BF89_1412 [AJH56499.1]
GT119 (4): BF89_4156 (FtsW) [AJH57245.1]; BF89_4049 [AJH55581.1]; BF89_3839 [AJH58685.1]; BF89_1282 [AJH54806.1]
GT121 (1): BF89_902 [AJH58927.1]
GTnc (2): BF89_4610 (fragment) [AJH56443.1]; BF89_817 [AJH59589.1]
CE4 (9): BF89_685 [AJH55709.1]; BF89_2364 (PdaB) [AJH56828.1]; BF89_5201 [AJH57700.1]; BF89_4515 (PdaB) [AJH54675.1]; BF89_2066 (PdaA) [AJH56102.1]; BF89_2817 [AJH55264.1]; BF89_550 [AJH56449.1]; BF89_563 [AJH54913.1]; BF89_4262 [AJH58393.1]
CE9 (1): BF89_3938 (NagA) [AJH56354.1]
CE14 (1): BF89_957 (Bshb1) [AJH55341.1]
AA10 (1): BF89_5307 (CbP) [AJH59366.1]
AA10+CBM5 (1): BF89_5340 [AJH59075.1]
CBM34+GH13 (1): BF89_3981 (NplT) [AJH57947.1]
CBM41+CBM48+GH13 (1): BF89_5403 (PulA) [AJH56280.1]
CBM48+GH13 (1): BF89_3131 (GlgB) [AJH55599.1]
CBM50 (4): BF89_3543 (SpoviD) [AJH57272.1]; BF89_1012 [AJH56825.1]; BF89_3576 (SafA) [AJH55112.1]; BF89_1005 [AJH58560.1]
CBM50+CBM50 (1): BF89_4311 [AJH56187.1]
CBM50+CBM50+GH18 (1): BF89_4525 [AJH55634.1]
CBM68+CBM48+GH13 (1): BF89_3295 (PulA) [AJH59992.1]
CBM92 (1): BF89_4884 [AJH58952.1]